L-serine biosynthesis in Afipia carboxidovorans OM5

Class: Amino-acid biosynthesis. Proteins placed by automatic annotation (unreviewed entries).

Sub-pathway: L-serine from 3-phospho-D-glycerate
Step 1 of 3: phosphoglycerate dehydrogenase (EC 1.1.1.95); 2-oxoglutarate reductase (EC 1.1.1.399). Genes: serA2 (OCA5_c09490, B6JIP7)
  (2R)-3-phosphoglycerate + NAD(+) = 3-phosphooxypyruvate + NADH + H(+) [RHEA:12641]
  (R)-2-hydroxyglutarate + NAD(+) = 2-oxoglutarate + NADH + H(+) [RHEA:49612]
Step 2 of 3: phosphoserine transaminase (EC 2.6.1.52). Genes: serC (OCA5_c09480, B6JIP8)
  O-phospho-L-serine + 2-oxoglutarate = 3-phosphooxypyruvate + L-glutamate [RHEA:14329]
Step 3 of 3: phosphoserine phosphatase (EC 3.1.3.3). Genes: serB (OCA5_c26900, B6JB73)
  O-phospho-D-serine + H2O = D-serine + phosphate [RHEA:24873]
  O-phospho-L-serine + H2O = L-serine + phosphate [RHEA:21208]
